Organism: Arabidopsis thaliana
Source: MapMan bin assignment (Mercator4 X4, Ensembl Plants 39)

Ribonucleotide anabolism (9):
- emb2742 (CTP synthase family protein)
- CARA (carbamoyl phosphate synthetase A)
- PYRD (pyrimidine d)
- AT2G34890 (CTP synthase family protein)
- AT1G30820 (CTP synthase family protein)
- AT4G02120 (CTP synthase family protein)
- AT4G20320 (CTP synthase family protein)
- PYRB (PYRIMIDINE B)
- PYR4 (pyrimidin 4)

Catabolism (2):
- PYD2 (pyrimidine 2)
- URH2 (uridine-ribohydrolase 2)

Phosphotransfers (4):
- AT3G60180 (P-loop containing nucleoside triphosphate hydrolases superfamily protein)
- AT3G60961 (P-loop containing nucleoside triphosphate hydrolases superfamily protein)
- AT4G25280 (P-loop containing nucleoside triphosphate hydrolases superfamily protein)
- PYR6 (P-loop containing nucleoside triphosphate hydrolases superfamily protein)

Salvage pathway (14):
AT1G17160, AT4G29570, AT4G29580, AT4G29600, AT4G29610, AT4G29620, AT4G29630, AT4G29640, AT4G29650, CDA1, UKL2, UKL3, UKL4, UKL5

MapMan bin: Nucleotide metabolism > pyrimidines
Identifier: 6.2
Parent bin: Nucleotide metabolism
Child terms with annotated genes: Nucleotide metabolism > pyrimidines > ribonucleotide anabolism (9); Nucleotide metabolism > pyrimidines > catabolism (2); Nucleotide metabolism > pyrimidines > phosphotransfers (4); Nucleotide metabolism > pyrimidines > salvage pathway (14)
